Hormone signaling - Lingula anatina
KEGG pathway lak04081
Organism: Lingula anatina (Eukaryotes > Animals > other Protostomes > Brachiopoda)
The steps and any description are KEGG's general ones. This genome's genes are matched to them by orthology.
Class: Environmental Information Processing > Signaling molecules and interaction

Interactions and regulation (reference wiring, genes placed by orthology):
  LOC106168991 group (LOC106168991, LOC106168992, 106168997 [TRHR], LOC106168998, LOC106178898) activates 106172369 [GNAQ] group (106172369 [GNAQ], 106175130 [GNB1], 106160776 [GNB5], LOC106162050).
  106172369 [GNAQ] group activates 106156684 [PLCB] group (106156684 [PLCB], 106156685 [PLCB], 106161296 [PLCB], 106163140 [PLCB]).
  Urodilatin activates 106166491 [NPR1].
  106166491 [NPR1] activates 3',5'-Cyclic GMP.
  3',5'-Cyclic GMP activates 106156342 [PRKG1]/106181988 [PRKG1].
  106155721 [SSTR2]/106169839 [SSTR5] activates 106151815 [GNAI] group (106151815 [GNAI], 106169108 [GNAO], 106175130 [GNB1], 106160776 [GNB5], LOC106162050).
  106151815 [GNAI] group inhibits 106159379 [ADCY1] group (106159379 [ADCY1], 106151524 [ADCY2], 106156374 [ADCY2], 106171289 [ADCY5], 106153878 [ADCY8], 106155533 [ADCY9], 106170328 [ADCY9]).
  106159379 [ADCY1] group activates 3',5'-Cyclic AMP.
  3',5'-Cyclic AMP activates 106173017 [PKA].
  LOC106153965/LOC106170776 activates 106172369 [GNAQ] group and 106157113 [GNAS] group (106157113 [GNAS], 106164245 [GNAS], 106165995 [GNAS], 106175130 [GNB1], 106160776 [GNB5], LOC106162050).
  106157113 [GNAS] group activates 106159379 [ADCY1] group.
  106166549 [CRHR1] group (106166549 [CRHR1], 106153131 [CRHR2], 106156885 [CRHR2], 106165168 [CRHR2], 106165372 [CRHR2], 106168451 [CRHR2]) activates 106172369 [GNAQ] group, 106151815 [GNAI] group and 106157113 [GNAS] group.
  L-Noradrenaline/L-Adrenaline activates 112041274 [ADRA1B]/LOC106180006.
  112041274 [ADRA1B]/LOC106180006 activates 106172369 [GNAQ] group.
  106155213 [HCRTR2]/106171969 [HCRTR2] activates 106172369 [GNAQ] group and 106157113 [GNAS] group.
  Dopamine activates 106179990 [DRD1]/106179991 [DRD1], 106156573 [DRD2]/106178549 [DRD2] and the complex of 106179990 [DRD1]/106179991 [DRD1] + 106156573 [DRD2]/106178549 [DRD2].
  106156573 [DRD2]/106178549 [DRD2] activates 106151815 [GNAI] group.
  106179990 [DRD1]/106179991 [DRD1] activates 106157113 [GNAS] group.
  106179990 [DRD1]/106179991 [DRD1] activates 106172369 [GNAQ] group.
  106179990 [DRD1]/106179991 [DRD1] binds 106156573 [DRD2]/106178549 [DRD2].
  106151815 [GNAI] group activates 106169208 [NOS1].
  106155426 [AVP] activates 106166493 [AVPR1A]/LOC106154555.
  106166493 [AVPR1A]/LOC106154555 activates 106157113 [GNAS] group.
  beta-Endorphin activates 106157585 [OPRL1]/106157940 [OPRL1]/106169038 [OPRL1].
  106157585 [OPRL1]/106157940 [OPRL1]/106169038 [OPRL1] activates 106172369 [GNAQ] group and 106151815 [GNAI] group.
  106161863 [TSHR] activates 106157113 [GNAS] group and 106172369 [GNAQ] group.
  106179395 [CALCR]/106179577 [CALCR] activates 106157113 [GNAS] group.
  alpha-Melanotropin/beta-Melanotropin/gamma-Melanotropin activates 106152454 [MC2R]/106161515 [MC4R]/106177304 [MC4R].
  106152454 [MC2R]/106161515 [MC4R]/106177304 [MC4R] activates 106157113 [GNAS] group, 106151815 [GNAI] group and 106172369 [GNAQ] group.
  Corticotropin activates 106152454 [MC2R]/106161515 [MC4R]/106177304 [MC4R].
  3',5'-Cyclic AMP activates 106158702 [RAPGEF4]/106181129 [RAPGEF4].
  106155219 [CCKAR] group (106155219 [CCKAR], 106158124 [CCKAR], 106163240 [CCKAR], 106175822 [CCKAR], 106179539 [CCKAR], 106180977 [CCKAR]) activates 106172369 [GNAQ] group and 106174984 [GNA12] group (106174984 [GNA12], 106175130 [GNB1], 106160776 [GNB5], LOC106162050).
  106174984 [GNA12] group activates 106157259 [RHOA]/106157263 [RHOA]/106158590 [RHOA].
  Triiodothyronine activates 106171104 [THRA].
  Calcitonin gene-related peptide 1/Calcitonin gene-related peptide 2 activates 106179395 [CALCR]/106179577 [CALCR].
  106179395 [CALCR]/106179577 [CALCR] activates 106151815 [GNAI] group and 106172369 [GNAQ] group.
  Estradiol-17beta activates 106169611 [ESR1].
  106169611 [ESR1] activates 106155308 [SRC].
  106155308 [SRC] activates 106159657 [PIK3CA_B_D] group (106159657 [PIK3CA_B_D], 106159659 [PIK3CA_B_D], 106161512 [PIK3CA_B_D], 106161530 [PIK3CA_B_D], 106156763 [PIK3R1_2_3], 106170736 [PIK3R1_2_3]).
  106167260 [SMAD1]/106156541 [SMAD5] activates 106169999 [SMAD4]/106170001 [SMAD4].
  106156125 [PTH1R]/106181383 [PTH1R] activates 106172369 [GNAQ] group and 106157113 [GNAS] group.
  LOC106164050/106176258 [ADIPOR] activates 106159168 [APPL1]/106163145 [APPL1]/106172791 [APPL1].
  106159168 [APPL1]/106163145 [APPL1]/106172791 [APPL1] activates LOC106166046.

Genes:
  LOC106168991 (106168991): thyrotropin-releasing hormone receptor-like [K04282]
  LOC106168992 (106168992): thyrotropin-releasing hormone receptor-like [K04282]
  106168997: thyrotropin-releasing hormone receptor-like [K04282]
  LOC106168998 (106168998): thyrotropin-releasing hormone receptor-like [K04282]
  LOC106178898 (106178898): thyrotropin-releasing hormone receptor-like [K04282]
  106172369: guanine nucleotide-binding protein G(q) subunit alpha [K04634]
  106175130: guanine nucleotide-binding protein subunit beta isoform X1 [K04536]
  106160776: guanine nucleotide-binding protein subunit beta-5 [K04539]
  LOC106162050 (106162050): guanine nucleotide-binding protein G(I)/G(S)/G(O) subunit gamma-12 [K04542]
  106156684: 1-phosphatidylinositol 4,5-bisphosphate phosphodiesterase beta-1 [K05858; EC 3.1.4.11]
  106156685: G patch domain-containing protein 1 [K05858; EC 3.1.4.11]
  106161296: 1-phosphatidylinositol 4,5-bisphosphate phosphodiesterase beta-4 [K05858; EC 3.1.4.11]
  106163140: 1-phosphatidylinositol 4,5-bisphosphate phosphodiesterase beta-1-like [K05858; EC 3.1.4.11]
  106157113: guanine nucleotide-binding protein G(s) subunit alpha isoform X1 [K04632]
  106164245: guanine nucleotide-binding protein G(s) subunit alpha [K04632]
  106165995: guanine nucleotide-binding protein G(s) subunit alpha isoform X1 [K04632]
  106159379: uncharacterized protein LOC106159379 isoform X1 [K08041; EC 4.6.1.1]
  106151524: adenylate cyclase type 2-like [K08042; EC 4.6.1.1]
  106156374: adenylate cyclase type 2 [K08042; EC 4.6.1.1]
  106171289: adenylate cyclase type 5 [K08045; EC 4.6.1.1]
  106153878: adenylate cyclase type 8 [K08048; EC 4.6.1.1]
  106155533: adenylate cyclase type 9-like [K08049; EC 4.6.1.1]
  106170328: adenylate cyclase type 9-like [K08049; EC 4.6.1.1]
  106173017: cAMP-dependent protein kinase catalytic subunit alpha isoform X8 [K04345; EC 2.7.11.11]
  106155721: FMRFamide receptor-like [K04218]
  106169839: somatostatin receptor type 5-like [K04221]
  106151815: guanine nucleotide-binding protein G(i) subunit alpha isoform X1 [K04630]
  106169108: guanine nucleotide-binding protein G(o) subunit alpha [K04534]
  LOC106153965 (106153965): gonadotropin-releasing hormone II receptor isoform X1 [K04280]
  LOC106170776 (106170776): gonadotropin-releasing hormone receptor isoform X1 [K04280]
  106166549: diuretic hormone receptor-like [K04578]
  106153131: corticotropin-releasing factor receptor 2 [K04579]
  106156885: corticotropin-releasing factor receptor 2 [K04579]
  106165168: corticotropin-releasing factor receptor 1-like [K04579]
  106165372: corticotropin-releasing factor receptor 1 isoform X1 [K04579]
  106168451: corticotropin-releasing factor receptor 1 [K04579]
  106155213: probable G-protein coupled receptor 83 [K04239]
  106171969: orexin receptor type 2 [K04239]
  106164614: isotocin-neurophysin IT 1-like [K05243]
  106155426: conopressin/neurophysin isoform X1 [K05242]
  106166493: annetocin receptor [K04226]
  LOC106154555 (106154555): cephalotocin receptor 1 [K04227]
  106157585: FMRFamide receptor-like [K04216]
  106157940: FMRFamide receptor-like [K04216]
  106169038: FMRFamide receptor [K04216]
  106161863: thyrotropin receptor [K04249]
  106175814: signal transducer and activator of transcription 5B [K11224]
  106177519: signal transducer and activator of transcription 3 [K11224]
  106158702: rap guanine nucleotide exchange factor 4 isoform X1 [K04351]
  106181129: rap guanine nucleotide exchange factor 4-like [K04351]
  106152454: adrenocorticotropic hormone receptor [K04200]
  106161515: adrenocorticotropic hormone receptor-like [K04202]
  106177304: adrenocorticotropic hormone receptor-like [K04202]
  106159157: monocarboxylate transporter 10 [K08187]
  LOC106165126 (106165126): monocarboxylate transporter 10 [K08187]
  LOC106167229 (106167229): monocarboxylate transporter 10 [K08187]
  106171104: thyroid hormone receptor beta-A [K05547]
  106151249: type I iodothyronine deiodinase-like [K01562; EC 1.21.99.4]
  106155308: tyrosine-protein kinase Fer isoform X2 [K05704; EC 2.7.10.2]
  106179395: calcitonin gene-related peptide type 1 receptor-like [K04576]
  106179577: calcitonin gene-related peptide type 1 receptor isoform X1 [K04576]
  106156125: parathyroid hormone 2 receptor-like [K04585]
  106181383: secretin receptor-like [K04585]
  106166491: atrial natriuretic peptide receptor 1 [K12323; EC 4.6.1.2]
  106156342: cGMP-dependent protein kinase 1 [K07376; EC 2.7.11.12]
  106181988: cGMP-dependent protein kinase 1 [K07376; EC 2.7.11.12]
  112041274: 5-hydroxytryptamine receptor 1B-like [K04136]
  LOC106180006 (106180006): alpha-1D adrenergic receptor [K04137]
  106179990: dopamine receptor 1 [K04144]
  106179991: D(1) dopamine receptor [K04144]
  106156573: uncharacterized protein LOC106156573 [K04145]
  106178549: D(2) dopamine receptor-like [K04145]
  106169208: nitric oxide synthase, salivary gland-like isoform X1 [K13240; EC 1.14.13.39]
  106157278: solute carrier family 40 member 1-like [K14685]
  LOC106158305 (106158305): solute carrier family 40 member 1 [K14685]
  106167262: hephaestin-like protein [K14735; EC 1.16.3.1]
  106159657: phosphatidylinositol 4,5-bisphosphate 3-kinase catalytic subunit alpha isoform-like [K00922; EC 2.7.1.153]
  106159659: phosphatidylinositol 4,5-bisphosphate 3-kinase catalytic subunit alpha isoform [K00922; EC 2.7.1.153]
  106161512: phosphatidylinositol 4,5-bisphosphate 3-kinase catalytic subunit beta isoform-like [K00922; EC 2.7.1.153]
  106161530: phosphatidylinositol 4,5-bisphosphate 3-kinase catalytic subunit beta isoform-like [K00922; EC 2.7.1.153]
  106156763: phosphatidylinositol 3-kinase regulatory subunit alpha-like isoform X1 [K02649]
  106170736: phosphatidylinositol 3-kinase regulatory subunit gamma [K02649]
  LOC106180359 (106180359): insulin-like [K04526]
  106174984: guanine nucleotide-binding protein subunit alpha-12 [K04346]
  106157259: ras-like GTP-binding protein Rho1 [K04513]
  106157263: ras-like GTP-binding protein RHO isoform X1 [K04513]
  106158590: ras-like GTP-binding protein Rho1 [K04513]
  106155219: cholecystokinin receptor type A [K04194]
  106158124: orexin receptor type 2 [K04194]
  106163240: type-1 angiotensin II receptor isoform X1 [K04194]
  106175822: G-protein coupled receptor 54 [K04194]
  106179539: cholecystokinin receptor isoform X1 [K04194]
  106180977: QRFP-like peptide receptor [K04194]
  106153366: activin receptor type-1 [K04675; EC 2.7.11.30]
  106160415: bone morphogenetic protein receptor type-1B [K13578; EC 2.7.11.30]
  106167260: mothers against decapentaplegic homolog 1 [K04676]
  106156541: mothers against decapentaplegic homolog 5 [K16790]
  106169999: mothers against decapentaplegic homolog 4 isoform X1 [K04501]
  106170001: mothers against decapentaplegic homolog 4-like isoform X1 [K04501]
  106169611: estrogen receptor beta isoform X1 [K08550]
  LOC106164050 (106164050): adiponectin receptor protein 2 [K07297]
  106176258: uncharacterized protein LOC106176258 [K07297]
  106159168: DCC-interacting protein 13-alpha-like [K08733]
  106163145: DCC-interacting protein 13-alpha-like [K08733]
  106172791: DCC-interacting protein 13-alpha-like [K08733]
  LOC106166046 (106166046): serine/threonine-protein kinase STK11 [K07298; EC 2.7.11.1]
